# Amino acid metabolism > aspartate group amino acid biosynthesis > aspartate-derived amino acids > homoserine kinase

Organism: Oryza sativa Japonica Group
Source: MapMan bin assignment (MapMan store resource 541)

Genes assigned to this bin (1):
- LOC4331255 (homoserine kinase)

Identifier: 4.2.2.5
Parent bin: Amino acid metabolism > aspartate group amino acid biosynthesis > aspartate-derived amino acids
